Gut microbiome atlas model msp_1437: Starch and sucrose metabolism
Organism: unclassified Lachnoclostridium (metagenomic species pangenome msp_1437)
18 reactions.
The model file names no subsystems; reactions are grouped by the subsystem or pathway that their identifiers have in BiGG, VMH, KEGG or MetaCyc, so a group may be only a fragment of its pathway.

1. beta-D-Glucoside glucohydrolase (rxn00020), EC 3.2.1.21
   H2O + CELB => 2 beta-D-Glucose  (cytosol)

2. 1,4-beta-D-Glucan glucohydrolase (rxn00222), EC 3.2.1.74, 3.2.1.21
   H2O + CELB => 2 D-Glucose  (cytosol)

3. Amylomaltase (maltotriose) (rxn08126), EC 2.4.1.25
   Maltose + Amylotriose <=> D-Glucose + Maltotetraose  (cytosol)

4. Amylomaltase (maltotetraose) (rxn08127), EC 2.4.1.25
   Maltose + Maltotetraose <=> D-Glucose + Maltopentaose  (cytosol)

5. Amylomaltase (maltopentaose) (rxn08128), EC 2.4.1.25
   Maltose + Maltopentaose <=> D-Glucose + Maltohexaose  (cytosol)

6. UDP-D-glucuronate carboxy-lyase (rxn01007), EC 4.1.1.35
   H+ + UDPglucuronate <=> CO2 + UDP-xylose  (cytosol)

7. beta-D-Glucose 1-phosphate 1,6-phosphomutase (rxn01967), EC 5.4.2.6
   beta-D-Glucose 1-phosphate <=> beta-D-Glucose 6-phosphate  (cytosol)

8. Protein-N(pai)-phosphohistidine:sugar N(pai)-phosphotransferase (rxn05899), EC 2.7.1.69
   H+ + Sucrose + Protein N-pros-phosphohistidine => 6-Phosphosucrose + Protein histidine  (cytosol)

9. Sucrose 6-phosphate fructohydrolase (rxn02760), EC 3.2.1.26
   H2O + 6-Phosphosucrose => D-glucose-6-phosphate + D-Fructose  (cytosol)

10. 1,4-alpha-D-Glucan:orthophosphate alpha-D-glucosyltransferase (rxn06096), EC 2.4.1.1
   Phosphate + H+ + Starch <=> Glucose-1-phosphate + Amylose  (cytosol)

11. ATP:alpha-D-glucose-1-phosphate adenyltransferase (rxn00695), EC 2.7.7.27
   ATP + Glucose-1-phosphate <=> PPi + ADPglucose  (cytosol)

12. CTP:D-glucose-1-phosphate cytidylyltransferase (rxn00702), EC 2.7.7.33
   CTP + Glucose-1-phosphate <=> PPi + CDP-glucose  (cytosol)

13. Cyclomaltodextrin dextrin-hydrolase (decyclizing) (rxn06316), EC 3.2.1.54
   H2O + Cyclomaltodextrin => Maltodextrin  (cytosol)

14. D-Glucoside glucohydrolase (rxn06403), EC 3.2.1.21
   H2O + D-Glucoside => D-Glucose + ROH  (cytosol)

15. rxn11965, EC 2.7.1.69
   H+ + TRHL + Protein N-pros-phosphohistidine => Trehalose 6-phosphate + Protein histidine  (cytosol)

16. 1,4-alpha-D-Glucan maltohydrolase (rxn06097), EC 3.2.1.2
   Starch => 4 D-Glucose + Maltose  (cytosol)

17. alpha-D-Glucoside glucohydrolase (rxn00022), EC 3.2.1.20
   H2O + Maltose => 2 D-Glucose  (cytosol)

18. Protein-N(pai)-phosphohistidine:sugar N(pai)-phosphotransferase (rxn06592), EC 2.7.1.69
   H+ + Maltose + Protein N-pros-phosphohistidine => maltose-6-phosphate + Protein histidine  (cytosol)